Organism: Photobacterium frigidiphilum. Proteins placed by automatic annotation (unreviewed entries).

Sub-pathway: FMN from riboflavin (ATP route)
Step 1 of 1: riboflavin kinase (EC 2.7.1.26); FAD synthase (EC 2.7.7.2). Genes: C9J12_17235 (A0A2T3JCW6)
  riboflavin + ATP = FMN + ADP + H(+) [RHEA:14357]
  FMN + ATP + H(+) = FAD + diphosphate [RHEA:17237]

Pathway: FMN biosynthesis (cofactor biosynthesis) in Photobacterium frigidiphilum.
